MapMan bin: Nutrient uptake > phosphorus assimilation
Species: Digitaria exilis
Database: MapMan bin assignment (PLAZA 5.0)
Identifier: 25.3
Parent bin: Nutrient uptake
Child terms with annotated genes: Nutrient uptake > phosphorus assimilation > phosphate signalling (10); Nutrient uptake > phosphorus assimilation > phosphate uptake (30); Nutrient uptake > phosphorus assimilation > phosphate homeostasis (9)

Nutrient uptake > phosphorus assimilation > phosphate signalling (10):
Dexi1A01G0008400, Dexi1B01G0008040, Dexi4A01G0016780, Dexi4B01G0016580, Dexi5A01G0017030, Dexi5B01G0017370, Dexi9A01G0002630, Dexi9A01G0024450, Dexi9B01G0023690, Dexi9B01G0023700

Nutrient uptake > phosphorus assimilation > phosphate uptake (30):
- Dexi9A01G0022110
- Dexi4B01G0013360
- Dexi9B01G0046320
- Dexi4B01G0012900
- Dexi7A01G0001550
- Dexi5A01G0022230
- Dexi9B01G0046300
- Dexi1A01G0030980
- Dexi5B01G0010050
- Dexi7B01G0002490
- Dexi7B01G0002480
- Dexi7A01G0001560
- Dexi9B01G0021540
- Dexi7A01G0001570
- Dexi5B01G0022350
- Dexi1B01G0030000
- Dexi7A01G0001540
- Dexi9B01G0046330
- Dexi6B01G0008710
- Dexi2B01G0009850
- Dexi7B01G0002510
- Dexi7B01G0002500
- Dexi4A01G0013280
- Dexi2A01G0005600
- Dexi9A01G0047000
- Dexi2B01G0005030
- Dexi9A01G0046990
- Dexi9B01G0046310
- Dexi5A01G0009730
- Dexi4A01G0012850

Nutrient uptake > phosphorus assimilation > phosphate homeostasis (9):
Dexi2A01G0036650, Dexi2A01G0036660, Dexi2B01G0035280, Dexi2B01G0035290, Dexi3B01G0017100, Dexi5A01G0008370, Dexi5B01G0008900, Dexi9A01G0014990, Dexi9B01G0013580
